MapMan bin: Vesicle trafficking > multi-pathway trafficking regulation > vesicle tethering > Golgin-mediated tethering > golgin (GC3/GC4)
Species: Marchantia polymorpha
Database: MapMan bin assignment (MapMan store resource 538)
Identifier: 22.5.2.10.5
Parent bin: Vesicle trafficking > multi-pathway trafficking regulation > vesicle tethering > Golgin-mediated tethering

Genes assigned to this bin (1):
- mapoly0053s0042
